Pathway: Citrate cycle (TCA cycle) - Flavivirga abyssicola
KEGG pathway fay00020
Organism: Flavivirga abyssicola (Prokaryotes > Bacteria > Bacteroidota > Flavivirga)
Projected from a reference pathway through KEGG orthologs, so not all of it need apply to this organism.
Class: Metabolism > Carbohydrate metabolism

The citrate cycle (TCA cycle, Krebs cycle) is an important aerobic pathway for the final steps of the oxidation of carbohydrates and fatty acids. The cycle starts with acetyl-CoA, the activated form of acetate, derived from glycolysis and pyruvate oxidation for carbohydrates and from beta oxidation of fatty acids. The two-carbon acetyl group in acetyl-CoA is transferred to the four-carbon compound of oxaloacetate to form the six-carbon compound of citrate. In a series of reactions two carbons in citrate are oxidized to CO2 and the reaction pathway supplies NADH for use in the oxidative phosphorylation and other metabolic processes. The pathway also supplies important precursor metabolites including 2-oxoglutarate. At the end of the cycle the remaining four-carbon part is transformed back to oxaloacetate. According to the genome sequence data, many organisms seem to lack genes for the full cycle, but contain genes for specific segments.

[Citrate cycle (TCA cycle, Krebs cycle) (module M00009, complete in this genome)]
1) Acetyl-CoA + Oxaloacetate <=> Citrate. Citrate + CoA <=> Acetyl-CoA + H2O + Oxaloacetate (R00351, EC 2.3.3.1). Catalysed by citrate synthase: Q4Q34_11615.
2) Citrate <=> Isocitrate. Citrate <=> cis-Aconitate + H2O (R01325, EC 4.2.1.3). Catalysed by aconitate hydratase: Q4Q34_00570. Then: Isocitrate <=> cis-Aconitate + H2O (R01900, EC 4.2.1.3). Catalysed by aconitate hydratase: Q4Q34_00570. Alternatively: Citrate <=> Isocitrate (R01324, EC 4.2.1.3). Catalysed by aconitate hydratase: Q4Q34_00570.
3) Isocitrate => 2-Oxoglutarate. Isocitrate + NADP+ <=> Oxalosuccinate + NADPH + H+ (R01899, EC 1.1.1.42). Catalysed by isocitrate dehydrogenase: Q4Q34_00075. Then: Oxalosuccinate <=> 2-Oxoglutarate + CO2 (R00268, EC 1.1.1.42). Catalysed by isocitrate dehydrogenase: Q4Q34_00075. Alternatively: Isocitrate + NADP+ <=> 2-Oxoglutarate + CO2 + NADPH + H+ (R00267, EC 1.1.1.42). Catalysed by isocitrate dehydrogenase: Q4Q34_00075.
4) 2-Oxoglutarate + Enzyme N6-(lipoyl)lysine => [Dihydrolipoyllysine-residue succinyltransferase] S-succinyldihydrolipoyllysine. 2-Oxoglutarate + Thiamin diphosphate <=> 3-Carboxy-1-hydroxypropyl-ThPP + CO2 (R00621, EC 1.2.4.2). Catalysed by 2-oxoglutarate dehydrogenase E1 component: Q4Q34_09315. Then: 3-Carboxy-1-hydroxypropyl-ThPP + Enzyme N6-(lipoyl)lysine <=> [Dihydrolipoyllysine-residue succinyltransferase] S-succinyldihydrolipoyllysine + Thiamin diphosphate (R03316, EC 1.2.4.2). Catalysed by 2-oxoglutarate dehydrogenase E1 component: Q4Q34_09315. Alternatively: 2-Oxoglutarate + Enzyme N6-(lipoyl)lysine <=> [Dihydrolipoyllysine-residue succinyltransferase] S-succinyldihydrolipoyllysine + CO2 (R01700, EC 1.2.4.2). Catalysed by 2-oxoglutarate dehydrogenase E1 component: Q4Q34_09315.
5) [Dihydrolipoyllysine-residue succinyltransferase] S-succinyldihydrolipoyllysine <=> Succinyl-CoA + Enzyme N6-(dihydrolipoyl)lysine. Succinyl-CoA + Enzyme N6-(dihydrolipoyl)lysine <=> CoA + [Dihydrolipoyllysine-residue succinyltransferase] S-succinyldihydrolipoyllysine (R02570, EC 2.3.1.61). Catalysed by 2-oxoglutarate dehydrogenase E2 component (dihydrolipoamide succinyltransferase): Q4Q34_01300, odhB (Q4Q34_09320).
6) Enzyme N6-(dihydrolipoyl)lysine <=> Enzyme N6-(lipoyl)lysine. Enzyme N6-(dihydrolipoyl)lysine + NAD+ <=> Enzyme N6-(lipoyl)lysine + NADH + H+ (R07618, EC 1.8.1.4). Catalysed by dihydrolipoyl dehydrogenase: lpdA (Q4Q34_15060), lpdA (Q4Q34_19000).
7) Succinyl-CoA <=> Succinate. ATP + Succinate + CoA <=> ADP + Orthophosphate + Succinyl-CoA (R00405, EC 6.2.1.5). Catalysed by succinyl-CoA synthetase alpha subunit: sucD (Q4Q34_17175); succinyl-CoA synthetase beta subunit: sucC (Q4Q34_14050).
8) Succinate <=> Fumarate. Quinone + Succinate <=> Hydroquinone + Fumarate (R02164, EC 1.3.5.1). Catalysed by succinate dehydrogenase flavoprotein subunit: Q4Q34_05600; succinate dehydrogenase iron-sulfur subunit: Q4Q34_05590; succinate dehydrogenase cytochrome b subunit: Q4Q34_05605.
9) Fumarate <=> (S)-Malate. (S)-Malate <=> Fumarate + H2O (R01082, EC 4.2.1.2). Catalysed by fumarate hydratase, class II: fumC (Q4Q34_17755).
10) (S)-Malate <=> Oxaloacetate. (S)-Malate + NAD+ <=> Oxaloacetate + NADH + H+ (R00342, EC 1.1.1.37). Catalysed by malate dehydrogenase: mdh (Q4Q34_11765).

[Pyruvate oxidation, pyruvate => acetyl-CoA (module M00307, complete in this genome)]
1) Pyruvate + Thiamin diphosphate => 2-(alpha-Hydroxyethyl)thiamine diphosphate. Pyruvate + Thiamin diphosphate <=> 2-(alpha-Hydroxyethyl)thiamine diphosphate + CO2 (R00014, EC 1.2.4.1). Catalysed by pyruvate dehydrogenase E1 component subunit alpha: pdhA (Q4Q34_11130); pyruvate dehydrogenase E1 component subunit beta: Q4Q34_04335.
2) 2-(alpha-Hydroxyethyl)thiamine diphosphate + Enzyme N6-(lipoyl)lysine <=> [Dihydrolipoyllysine-residue acetyltransferase] S-acetyldihydrolipoyllysine + Thiamin diphosphate (R03270, EC 1.2.4.1). Catalysed by pyruvate dehydrogenase E1 component subunit alpha: pdhA; pyruvate dehydrogenase E1 component subunit beta: Q4Q34_04335.
3) [Dihydrolipoyllysine-residue acetyltransferase] S-acetyldihydrolipoyllysine <=> Acetyl-CoA + Enzyme N6-(dihydrolipoyl)lysine. Acetyl-CoA + Enzyme N6-(dihydrolipoyl)lysine <=> CoA + [Dihydrolipoyllysine-residue acetyltransferase] S-acetyldihydrolipoyllysine (R02569, EC 2.3.1.12). Catalysed by pyruvate dehydrogenase E2 component (dihydrolipoyllysine-residue acetyltransferase): Q4Q34_11135.
  Alternative to steps 1-3: Pyruvate => Acetyl-CoA. Pyruvate + CoA + NAD+ <=> Acetyl-CoA + CO2 + NADH + H+ (R00209, EC 1.2.1.104). Catalysed by pyruvate dehydrogenase E1 component subunit alpha: pdhA; pyruvate dehydrogenase E1 component subunit beta: Q4Q34_04335; dihydrolipoyl dehydrogenase: lpdA; pyruvate dehydrogenase E2 component (dihydrolipoyllysine-residue acetyltransferase): Q4Q34_11135.
4) Enzyme N6-(dihydrolipoyl)lysine <=> Enzyme N6-(lipoyl)lysine. Reaction R07618 (lpdA), as in step 6 of module M00009.

[Further reactions]
  Oxaloacetate => Phosphoenolpyruvate. ATP + Oxaloacetate <=> ADP + Phosphoenolpyruvate + CO2 (R00341, EC 4.1.1.49). Catalysed by phosphoenolpyruvate carboxykinase (ATP): pckA (Q4Q34_05225), pckA (Q4Q34_14530).
  Pyruvate => Oxaloacetate. ATP + Pyruvate + HCO3- <=> ADP + Orthophosphate + Oxaloacetate (R00344, EC 6.4.1.1). Catalysed by pyruvate carboxylase: Q4Q34_10965; pyruvate carboxylase subunit A: Q4Q34_14815.

[Compounds on the reference map, across all species]
Pyruvate; Acetyl-CoA; 2-Oxoglutarate; Oxaloacetate; Succinate; Thiamin diphosphate; Phosphoenolpyruvate; Succinyl-CoA; Fumarate; (S)-Malate; Citrate; Isocitrate; cis-Aconitate; 2-(alpha-Hydroxyethyl)thiamine diphosphate; Oxalosuccinate; 3-Carboxy-1-hydroxypropyl-ThPP; Enzyme N6-(lipoyl)lysine; Enzyme N6-(dihydrolipoyl)lysine; [Dihydrolipoyllysine-residue succinyltransferase] S-succinyldihydrolipoyllysine; [Dihydrolipoyllysine-residue acetyltransferase] S-acetyldihydrolipoyllysine

[Modules complete in this genome]
  Citrate cycle, first carbon oxidation, oxaloacetate => 2-oxoglutarate (M00010)
  Citrate cycle, second carbon oxidation, 2-oxoglutarate => oxaloacetate (M00011)
  Gluconeogenesis, oxaloacetate => fructose-6P (M00003)
  Citrate cycle (TCA cycle, Krebs cycle) (M00009)
  Pyruvate oxidation, pyruvate => acetyl-CoA (M00307)

[Related pathways]
  Glycolysis / Gluconeogenesis; Ascorbate and aldarate metabolism; Fatty acid biosynthesis; Fatty acid degradation; Oxidative phosphorylation; Arginine biosynthesis; Alanine, aspartate and glutamate metabolism; Valine, leucine and isoleucine degradation; Tyrosine metabolism; D-Amino acid metabolism; Glyoxylate and dicarboxylate metabolism
